Organism: Mesotoga prima MesG1.Ag.4.2, genome GCF_000147715.2 (Thermotogota); 7 of 16 orthologous groups of one pathway present.

- RpoA, DNA-directed RNA polymerase, alpha subunit/40 kD subunit (COG0202): THEBA_RS03640 (WP_041928070.1, 339 aa)
- RpoB, DNA-directed RNA polymerase, beta subunit/140 kD subunit (COG0085): THEBA_RS03810 (WP_014730509.1, 1174 aa), THEBA_RS08215 (WP_014731191.1, 1292 aa)
- RpoC, DNA-directed RNA polymerase, beta' subunit/160 kD subunit (COG0086): THEBA_RS03815 (WP_014730510.1, 1564 aa), THEBA_RS08215 (WP_014731191.1, 1292 aa)
- RpoD, DNA-directed RNA polymerase, sigma subunit (sigma70/sigma32) (COG0568): THEBA_RS06260 (WP_006486573.1, 416 aa)
- RpoE, DNA-directed RNA polymerase specialized sigma subunit, sigma24 family (COG1595): THEBA_RS06405 (WP_014730936.1, 186 aa)
- RpoN, DNA-directed RNA polymerase specialized sigma subunit, sigma54 homolog (COG1508): THEBA_RS07620 (WP_006487080.1, 396 aa)
- RpoZ, DNA-directed RNA polymerase, subunit K/omega (COG1758): THEBA_RS03765 (WP_006492408.1, 77 aa)
Not found in this genome: RpoE (COG3343), RpoEps (COG5503), RpoF (COG1460), FliA (COG1191), RPB5 (COG2012), RPB7 (COG1095), RPB9 (COG1594), RPB11 (COG1761), RPC10 (COG1996)

Pathway or system: RNA polymerase.
